Organism: Caulobacter endophyticus. Proteins placed by automatic annotation (unreviewed entries).

Sub-pathway: CDP-diacylglycerol from sn-glycerol 3-phosphate
Step 3 of 3: phosphatidate cytidylyltransferase (EC 2.7.7.41). Genes: DDF67_16445 (A0A2T9JS81)
  a 1,2-diacyl-sn-glycero-3-phosphate + CTP + H(+) = a CDP-1,2-diacyl-sn-glycerol + diphosphate [RHEA:16229]

Pathway: CDP-diacylglycerol biosynthesis (phospholipid metabolism) in Caulobacter endophyticus.
